Phagosome - Penaeus japonicus (kuruma prawn)
KEGG pathway pja04145
Organism: Penaeus japonicus (kuruma prawn) (Eukaryotes > Animals > other Arthropods > Crustaceans)
Genes are placed on KEGG's reference pathway by orthology. The organism may not use every step.
Class: Cellular Processes > Transport and catabolism

Phagocytosis is the process of taking in relatively large particles by a cell, and is a central mechanism in the tissue remodeling, inflammation, and defense against infectious agents. A phagosome is formed when the specific receptors on the phagocyte surface recognize ligands on the particle surface. After formation, nascent phagosomes progressively acquire digestive characteristics. This maturation of phagosomes involves regulated interaction with the other membrane organelles, including recycling endosomes, late endosomes and lysosomes. The fusion of phagosomes and lysosomes releases toxic products that kill most bacteria and degrade them into fragments. However, some bacteria have strategies to escape the bactericidal mechanisms associated with phagocytosis and survive within host phagocytes.

## Interactions and regulation (reference wiring, genes placed by orthology)
* The complex of LOC122242864 + Rab5 binds Pi3K59F.
* The complex of Dhc64C group (Dhc64C, btv, Dlic, LOC122258642) + Rab7 binds the complex of 122248390 [TUBA] group (122248390 [TUBA], 122248848 [TUBA], 122250432 [TUBA], 122252744 [TUBA], 122253296 [TUBA], 122254472 [TUBA], 122254635 [TUBA], 122254940 [TUBA], 122257257 [TUBA], 122259800 [TUBA], 122260241 [TUBA], 122260562 [TUBA], 122261382 [TUBA], 122263372 [TUBA], 122265352 [TUBA]) + 122246413 [TUBB] group (122246413 [TUBB], 122250548 [TUBB], 122255717 [TUBB], 122256606 [TUBB], 122258783 [TUBB], 122259121 [TUBB], 122260247 [TUBB], 122260347 [TUBB], 122265105 [TUBB], 122268106 [TUBB]).
* 122248390 [TUBA] group binds 122246413 [TUBB] group.

## Genes
* Pi3K59F (122266841): phosphatidylinositol 3-kinase [K00914; EC 2.7.1.137]
* fab1 (122251879): 1-phosphatidylinositol-3-phosphate 5-kinase [K00921; EC 2.7.1.150]
* 122250140: alkaline phosphatase, tissue-nonspecific isozyme-like isoform X1 [K01077; EC 3.1.3.1]
* 122254902: alkaline phosphatase-like [K01077; EC 3.1.3.1]
* 122257021: alkaline phosphatase-like [K01077; EC 3.1.3.1]
* 122260303: alkaline phosphatase-like [K01077; EC 3.1.3.1]
* 122262104: alkaline phosphatase-like [K01077; EC 3.1.3.1]
* CtsB (122259857): cathepsin B [K01363; EC 3.4.22.1]
* LOC122244843 (122244843): cathepsin L [K01365; EC 3.4.22.15]
* LOC122244844 (122244844): cathepsin L [K01365; EC 3.4.22.15]
* LOC122244845 (122244845): cathepsin L [K01365; EC 3.4.22.15]
* CtsL1 (122256158): cathepsin L [K01365; EC 3.4.22.15]
* LOC147471420 (147471420): cathepsin L [K01365; EC 3.4.22.15]
* LOC147471421 (147471421): cathepsin L [K01365; EC 3.4.22.15]
* LOC147471422 (147471422): cathepsin L [K01365; EC 3.4.22.15]
* LOC147471423 (147471423): cathepsin L [K01365; EC 3.4.22.15]
* LOC147471424 (147471424): cathepsin L [K01365; EC 3.4.22.15]
* LOC147471425 (147471425): cathepsin L [K01365; EC 3.4.22.15]
* cathD (122256897): lysosomal aspartic protease-like [K01379; EC 3.4.23.5]
* 122266828: matrix metalloproteinase-9 (gelatinase B) [K01403; EC 3.4.24.35]
* shi (122262786): dynamin 1/3 [K01528; EC 3.6.5.5]
* VhaSFD (122264340): V-type H+-transporting ATPase subunit H [K02144]
* 122249954: V-type H+-transporting ATPase subunit A [K02145; EC 7.1.2.2]
* VhaAC39-1 (122260030): V-type H+-transporting ATPase subunit d [K02146]
* Vha55 (122260509): V-type H+-transporting ATPase subunit B [K02147]
* Vha44 (122246452): V-type H+-transporting ATPase subunit C [K02148]
* 122249207: V-type H+-transporting ATPase subunit D [K02149]
* Vha26 (122253849): V-type H+-transporting ATPase subunit E [K02150]
* Vha14-1 (122264363): V-type H+-transporting ATPase subunit F [K02151]
* Vha13 (122257567): V-type H+-transporting ATPase subunit G [K02152]
* 122243621: V-type proton ATPase 116 kDa subunit a1-like isoform X1 [K02154]
* 122249482: V-type proton ATPase 16 kDa proteolipid subunit-like [K02155]
* 122253892: V-type proton ATPase 16 kDa proteolipid subunit-like [K02155]
* 122262134: V-type proton ATPase 16 kDa proteolipid subunit-like [K02155]
* 122266978: V-type H+-transporting ATPase 21kDa proteolipid subunit [K03661]
* 122251585: V-type H+-transporting ATPase S1 subunit [K03662]
* 122244949: mannose-binding lectin [K03991]
* 122267705: ras-related protein Rac1-like [K04392]
* 122267860: ras-related C3 botulinum toxin substrate 1 [K04392]
* DCTN1-p150 (122250502): dynactin subunit 1-like isoform X1 [K04648]
* 122264220: cartilage oligomeric matrix protein-like [K04659]
* 122248068: actin-1-like [K05692]
* 122248069: actin, clone 302-like isoform X1 [K05692]
* 122251678: actin, clone 403-like [K05692]
* 122253575: actin-5C [K05692]
* 122253576: actin-3-like [K05692]
* 122265178: actin, non-muscle 6.2-like [K05692]
* LOC122260606 (122260606): integrin alpha 5 [K06484]
* LOC122254579 (122254579): integrin alpha V [K06487]
* LOC122262642 (122262642): integrin alpha V [K06487]
* LOC122242932 (122242932): lysosomal-associated membrane protein 1/2 [K06528]
* LOC122242630 (122242630): mannose receptor, C type [K06560]
* LOC122251565 (122251565): mannose receptor, C type [K06560]
* 122248390: tubulin alpha chain, testis-specific-like [K07374]
* 122248848: tubulin alpha-3 chain-like [K07374]
* 122250432: tubulin alpha chain-like [K07374]
* 122252744: tubulin alpha-8 chain-like isoform X1 [K07374]
* 122253296: tubulin alpha-3 chain [K07374]
* 122254472: tubulin alpha-1A chain-like [K07374]
* 122254635: tubulin alpha chain-like isoform X1 [K07374]
* 122254940: tubulin alpha chain-like isoform X1 [K07374]
* 122257257: tubulin alpha-1 chain-like [K07374]
* 122259800: tubulin alpha-1D chain isoform X1 [K07374]
* 122260241: tubulin alpha-1 chain-like [K07374]
* 122260562: tubulin alpha-1A chain [K07374]
* 122261382: tubulin alpha-3 chain-like [K07374]
* 122263372: tubulin alpha-1 chain [K07374]
* 122265352: tubulin alpha-3 chain-like [K07374]
* 122246413: tubulin beta chain-like isoform X1 [K07375]
* 122250548: tubulin beta-1 chain [K07375]
* 122255717: tubulin beta chain-like [K07375]
* 122256606: tubulin beta chain-like [K07375]
* 122258783: tubulin beta chain-like isoform X1 [K07375]
* 122259121: tubulin beta chain-like isoform X1 [K07375]
* 122260247: tubulin beta-1 chain [K07375]
* 122260347: tubulin beta-2 chain [K07375]
* 122265105: LOW QUALITY PROTEIN: tubulin beta chain-like [K07375]
* 122268106: tubulin beta chain-like [K07375]
* 122265476: Ras-related protein Rab-27A [K07885]
* Rab5 (122246518): Ras-related protein Rab-5B [K07888]
* Rab7 (122249195): Ras-related protein Rab-7A [K07897; EC 3.6.5.2]
* 122246664: calnexin [K08054]
* Calr (122262547): calreticulin [K08057]
* Vps15 (122265114): phosphoinositide-3-kinase, regulatory subunit 4 [K08333; EC 2.7.11.1]
* Atg6 (122267176): beclin [K08334]
* Atg12 (122252544): ubiquitin-like protein ATG12 [K08336]
* Atg7 (122256239): ubiquitin-like modifier-activating enzyme ATG7 [K08337]
* Atg5 (122247308): autophagy-related protein 5 [K08339]
* 122266338: ubiquitin-like-conjugating enzyme ATG3 [K08343]
* Syx18 (122251545): syntaxin 18 [K08492]
* Vamp7 (122252176): vesicle-associated membrane protein 7 [K08515]
* Sec22 (122247191): vesicle transport protein SEC22 [K08517]
* Sec61beta (122249097): protein transport protein SEC61 subunit beta [K09481]
* LOC122245392 (122245392): ficolin [K10104]
* LOC122248113 (122248113): ficolin [K10104]
* LOC122248114 (122248114): ficolin [K10104]
* LOC122250063 (122250063): ficolin [K10104]
* LOC122251326 (122251326): ficolin [K10104]
* LOC122255337 (122255337): ficolin [K10104]
* LOC122260100 (122260100): ficolin [K10104]
* LOC122262439 (122262439): ficolin [K10104]
* LOC122264852 (122264852): ficolin [K10104]
* LOC122264876 (122264876): ficolin [K10104]
* Dhc64C (122256479): dynein heavy chain, cytoplasmic-like isoform X1 [K10413]
* btv (122263246): cytoplasmic dynein 2 heavy chain 1-like [K10414]
* LOC122258642 (122258642): cytoplasmic dynein 1 intermediate chain-like isoform X1 [K10415]
* Dlic (122242862): cytoplasmic dynein 1 light intermediate chain 2-like [K10416]
* 122258217: cytoplasmic dynein 2 light intermediate chain 1-like [K10417]
* 122253452: dynein light chain 1, cytoplasmic isoform X1 [K10418]
* robl (122243700): dynein light chain roadblock-type 2-like [K10419]
* 122260228: dynein light chain roadblock-type 2-like [K10419]
* Dlc90F (122258949): dynein light chain Tctex-type 1-like [K10420]
* DCTN2-p50 (122251310): dynactin subunit 2-like [K10424]
* DCTN3-p24 (122265155): uncharacterized protein LOC122265155 [K10425]
* DCTN4-p62 (122243681): dynactin subunit 4-like [K10426]
* DCTN5-p25 (122259152): dynactin subunit 5-like [K10427]
* DCTN6-p27 (122245519): dynactin subunit 6-like [K10428]
* 122245752: microtubule-associated proteins 1A/1B light chain 3A-like [K10435]
* 122254227: microtubule-associated proteins 1A/1B light chain 3C-like [K10435]
* Sec61alpha (122256311): protein transport protein Sec61 subunit alpha-like 1 [K10956]
* 122254566: LOW QUALITY PROTEIN: aminopeptidase N-like [K11140; EC 3.4.11.2]
* 122254568: aminopeptidase N-like [K11140; EC 3.4.11.2]
* 122265856: aminopeptidase N-like [K11140; EC 3.4.11.2]
* 122266278: aminopeptidase N-like [K11140; EC 3.4.11.2]
* 122266280: aminopeptidase N-like [K11140; EC 3.4.11.2]
* Hrs (122248566): hepatocyte growth factor-regulated tyrosine kinase substrate [K12182]
* LOC122242864 (122242864): early endosome antigen 1 [K12478]
* 122253978: nitric-oxide synthase, brain [K13240; EC 1.14.13.39]
* 122246331: syntaxin 4 [K13502]
* 122252842: syntaxin 12/13 [K13813]
* Arp1 (122254325): alpha-centractin-like [K16575]
* Arp10 (122248865): actin-related protein 10-like [K16576]
* Atg16 (122264881): autophagy-related protein 16-1 [K17890]
* Rubicon (122265186): run domain Beclin-1 interacting and cysteine-rich containing protein [K19330]
* Rabex-5 (122249405): Rab5 GDP/GTP exchange factor [K20131]
* LOC122242639 (122242639): oxysterol-binding protein-related protein 1/2 [K20174]
* Vps11 (122262767): vacuolar protein sorting-associated protein 11 [K20179]
* Vps16A (122252617): vacuolar protein sorting-associated protein 16 [K20180]
* dor (122244574): vacuolar protein sorting-associated protein 18 [K20181]
* car (122253446): vacuolar protein sorting-associated protein 33A [K20182]
* LOC122264006 (122264006): Vam6/Vps39-like protein vacuolar protein sorting-associated protein 39 [K20183]
* lt (122260654): vacuolar protein sorting-associated protein 41 [K20184]
* Mon1 (122244476): vacuolar fusion protein MON1 [K20195]
* Uvrag (122260574): UV radiation resistance-associated gene protein [K21249]
* LOC122246954 (122246954): voltage-gated hydrogen channel 1 [K22644]
* LOC122248924 (122248924): voltage-gated hydrogen channel 1 [K22644]
* Ccz1 (122244142): vacuolar fusion protein CCZ1, animal type [K27045]
* Gapvd1 (122249268): GTPase-activating protein and VPS9 domain-containing protein 1 [K27566]
